Organism: Coffea canephora
Source: MapMan bin assignment (PLAZA 5.0)

Genes assigned to this bin (1):
- Cc04_g03530

MapMan bin: Protein translocation > nucleus > nucleocytoplasmic transport > nuclear pore complex (NPC) > nuclear basket > nucleoporin (NUP50)
Identifier: 23.5.1.1.5.1
Parent bin: Protein translocation > nucleus > nucleocytoplasmic transport > nuclear pore complex (NPC) > nuclear basket
